A KEGG organism pathway
Organism: Candidatus Hydrogenosomobacter endosymbioticus (Prokaryotes > Bacteria > Alphaproteobacteria > Hydrogenosomobacter)
The steps and any description are KEGG's general ones. This genome's genes are matched to them by orthology.

## Reaction sequence 1 (genes listed for only part of it)
1. Malonyl-[acyl-carrier protein] => Malonyl-[acp] methyl ester. Reaction R09543. No gene is listed for this step.
2. Malonyl-[acp] methyl ester => 3-Ketoglutaryl-[acp] methyl ester. Malonyl-[acp] methyl ester + Malonyl-[acyl-carrier protein] <=> 3-Ketoglutaryl-[acp] methyl ester + CO2 + Acyl-carrier protein (R10115, EC 2.3.1.179). Catalysed by 3-oxoacyl-[acyl-carrier-protein] synthase II: HYD_2200.
3. 3-Ketoglutaryl-[acp] methyl ester => 3-Hydroxyglutaryl-[acp] methyl ester. 3-Ketoglutaryl-[acp] methyl ester + NADPH + H+ <=> 3-Hydroxyglutaryl-[acp] methyl ester + NADP+ (R10116, EC 1.1.1.100). Catalysed by 3-oxoacyl-[acyl-carrier protein] reductase: fabG (HYD_1650).
4. 3-Hydroxyglutaryl-[acp] methyl ester => Enoylglutaryl-[acp] methyl ester. 3-Hydroxyglutaryl-[acp] methyl ester <=> Enoylglutaryl-[acp] methyl ester + H2O (R10117, EC 4.2.1.59). Catalysed by 3-hydroxyacyl-[acyl-carrier-protein] dehydratase: fabZ (HYD_3700).
5. Enoylglutaryl-[acp] methyl ester => Glutaryl-[acp] methyl ester. Enoylglutaryl-[acp] methyl ester + NADPH + H+ <=> Glutaryl-[acp] methyl ester + NADP+ (R10118, EC 1.3.1.10). Catalysed by enoyl-[acyl-carrier protein] reductase I: fabI1 (HYD_5200).
6. Glutaryl-[acp] methyl ester => 3-Ketopimeloyl-[acp] methyl ester. Glutaryl-[acp] methyl ester + Malonyl-[acyl-carrier protein] <=> 3-Ketopimeloyl-[acp] methyl ester + CO2 + Acyl-carrier protein (R10119, EC 2.3.1.179). Catalysed by 3-oxoacyl-[acyl-carrier-protein] synthase II: HYD_2200.
7. 3-Ketopimeloyl-[acp] methyl ester => 3-Hydroxypimeloyl-[acp] methyl ester. 3-Ketopimeloyl-[acp] methyl ester + NADPH + H+ <=> 3-Hydroxypimeloyl-[acp] methyl ester + NADP+ (R10120, EC 1.1.1.100). Catalysed by 3-oxoacyl-[acyl-carrier protein] reductase: fabG.
8. 3-Hydroxypimeloyl-[acp] methyl ester => Enoylpimeloyl-[acp] methyl ester. 3-Hydroxypimeloyl-[acp] methyl ester <=> Enoylpimeloyl-[acp] methyl ester + H2O (R10121, EC 4.2.1.59). Catalysed by 3-hydroxyacyl-[acyl-carrier-protein] dehydratase: fabZ.
9. Enoylpimeloyl-[acp] methyl ester => Pimeloyl-[acyl-carrier protein] methyl ester. Enoylpimeloyl-[acp] methyl ester + NADPH + H+ <=> Pimeloyl-[acyl-carrier protein] methyl ester + NADP+ (R10122, EC 1.3.1.10). Catalysed by enoyl-[acyl-carrier protein] reductase I: fabI1.
10. Pimeloyl-[acyl-carrier protein] methyl ester => Pimeloyl-[acyl-carrier protein]. Reaction R09725. No gene is listed for this step.

## Further reactions
- Biotin => Biotinyl-5'-AMP. ATP + Biotin <=> Diphosphate + Biotinyl-5'-AMP (R01074, EC 6.3.4.15). Catalysed by BirA family transcriptional regulator, biotin operon repressor / biotin---[acetyl-CoA-carboxylase] ligase: HYD_5830.
- Biotinyl-5'-AMP => Holo-[carboxylase]. Biotinyl-5'-AMP + Apo-[carboxylase] <=> AMP + Holo-[carboxylase] (R05145, EC 6.3.4.15). Catalysed by BirA family transcriptional regulator, biotin operon repressor / biotin---[acetyl-CoA-carboxylase] ligase: HYD_5830.

The pathway described above: Biotin metabolism - Candidatus Hydrogenosomobacter endosymbioticus
KEGG pathway hec00780
Class: Metabolism > Metabolism of cofactors and vitamins

Biotin (vitamin H or vitamin B7) is the essential cofactor of biotin-dependent carboxylases, such as pyruvate carboxylase and acetyl-CoA carboxylase. Mammals cannot synthesize biotin, while in bacteria, fungi, and plants it is synthesized from pimelate thioester through different pathways. In E. coli and many organisms, pimelate thioester is derived from malonyl-ACP. The pathway starts with the methylation to malonyl-ACP methyl ester, followed by the fatty acid chain elongation cycle to form pimeloyl-ACP methyl ester, which is then demethylated to form pimeloyl-ACP. Pimeloyl-ACP is converted to biotin through the final four steps in the biotin bicyclic ring assembly, which are conserved among biotin-producing organisms. In B. subtilis, biotin is derived from pimeloyl-ACP formed by oxidative cleavage of long-chain acyl-ACPs. Some bacteria synthesize biotin from pimeloyl-CoA derived from pimelate. Biotin is covalently attached to biotin-dependent carboxylase by biotin protein ligase, also known as holocarboxylase synthase in mammals, to form an active holocarboxylase. After degradation of the biotinylated carboxylase into biocytin, it is further degraded by biotinidase to release free biotin, which is recycled in holocarboxylase synthesis. Biotin is catabolized by beta-oxidation of the valeric acid side chain or oxidation of sulfur in the heterocyclic ring.
